Organism: Punica granatum
Source: MapMan bin assignment (PLAZA 5.0)

Genes assigned to this bin (2):
- PGR083G2033
- PGR142G4191

MapMan bin: Protein modification > glycosylation > N-linked glycosylation > oligosaccharyl transferase (OST) complex > component OST1
Identifier: 18.1.1.5.1
Parent bin: Protein modification > glycosylation > N-linked glycosylation > oligosaccharyl transferase (OST) complex
